Pathway: Glycolysis / Gluconeogenesis - Bombilactobacillus thymidiniphilus
KEGG pathway bog00010
Organism: Bombilactobacillus thymidiniphilus (Prokaryotes > Bacteria > Bacilli > Bombilactobacillus)
The steps and any description are KEGG's general ones. This genome's genes are matched to them by orthology.
Class: Metabolism > Carbohydrate metabolism

Glycolysis (Embden-Meyerhof pathway), glucose => pyruvate (module M00001, complete in this genome):
1) alpha-D-Glucose => alpha-D-Glucose 6-phosphate. ATP + alpha-D-Glucose <=> ADP + alpha-D-Glucose 6-phosphate (R01786, EC 2.7.1.2). Catalysed by glucokinase: MOO47_06330.
2) alpha-D-Glucose 6-phosphate <=> D-Fructose 6-phosphate (R13199, EC 5.3.1.9). Catalysed by glucose-6-phosphate isomerase: MOO47_06540.
3) D-Fructose 6-phosphate => D-Fructose 1,6-bisphosphate. ATP + D-Fructose 6-phosphate <=> ADP + D-Fructose 1,6-bisphosphate (R00756, EC 2.7.1.11). Catalysed by 6-phosphofructokinase 1: pfkA (MOO47_00570).
4) D-Fructose 1,6-bisphosphate <=> Glycerone phosphate + D-Glyceraldehyde 3-phosphate (R01068, EC 4.1.2.13). Catalysed by fructose-bisphosphate aldolase, class II: fba (MOO47_04525).
5) Glycerone phosphate <=> D-Glyceraldehyde 3-phosphate. D-Glyceraldehyde 3-phosphate <=> Glycerone phosphate (R01015, EC 5.3.1.1). Catalysed by triosephosphate isomerase (TIM): tpiA (MOO47_06435).
6) D-Glyceraldehyde 3-phosphate <=> 3-Phospho-D-glyceroyl phosphate. D-Glyceraldehyde 3-phosphate + Orthophosphate + NAD+ <=> 3-Phospho-D-glyceroyl phosphate + NADH + H+ (R01061, EC 1.2.1.12). Catalysed by glyceraldehyde 3-phosphate dehydrogenase (phosphorylating): gap (MOO47_06425).
7) 3-Phospho-D-glyceroyl phosphate <=> 3-Phospho-D-glycerate. ATP + 3-Phospho-D-glycerate <=> ADP + 3-Phospho-D-glyceroyl phosphate (R01512, EC 2.7.2.3). Catalysed by phosphoglycerate kinase: MOO47_06430.
8) 3-Phospho-D-glycerate <=> 2-Phospho-D-glycerate. 2-Phospho-D-glycerate <=> 3-Phospho-D-glycerate (R01518, EC 5.4.2.11). Catalysed by 2,3-bisphosphoglycerate-dependent phosphoglycerate mutase: MOO47_01890, MOO47_05010.
9) 2-Phospho-D-glycerate <=> Phosphoenolpyruvate. 2-Phospho-D-glycerate <=> Phosphoenolpyruvate + H2O (R00658, EC 4.2.1.11). Catalysed by enolase 1/2/3: eno (MOO47_06440).
10) Phosphoenolpyruvate => Pyruvate. ATP + Pyruvate <=> ADP + Phosphoenolpyruvate (R00200, EC 2.7.1.40). Catalysed by pyruvate kinase: pyk (MOO47_00565).

Pyruvate oxidation, pyruvate => acetyl-CoA (module M00307, complete in this genome):
1) Pyruvate + Thiamin diphosphate => 2-(alpha-Hydroxyethyl)thiamine diphosphate. Pyruvate + Thiamin diphosphate <=> 2-(alpha-Hydroxyethyl)thiamine diphosphate + CO2 (R00014, EC 1.2.4.1). Catalysed by pyruvate dehydrogenase E1 component subunit alpha: MOO47_00765; pyruvate dehydrogenase E1 component subunit beta: MOO47_00760.
2) 2-(alpha-Hydroxyethyl)thiamine diphosphate + Enzyme N6-(lipoyl)lysine <=> [Dihydrolipoyllysine-residue acetyltransferase] S-acetyldihydrolipoyllysine + Thiamin diphosphate (R03270, EC 1.2.4.1). Catalysed by pyruvate dehydrogenase E1 component subunit alpha: MOO47_00765; pyruvate dehydrogenase E1 component subunit beta: MOO47_00760.
3) [Dihydrolipoyllysine-residue acetyltransferase] S-acetyldihydrolipoyllysine <=> Acetyl-CoA + Enzyme N6-(dihydrolipoyl)lysine. Acetyl-CoA + Enzyme N6-(dihydrolipoyl)lysine <=> CoA + [Dihydrolipoyllysine-residue acetyltransferase] S-acetyldihydrolipoyllysine (R02569, EC 2.3.1.12). Catalysed by pyruvate dehydrogenase E2 component (dihydrolipoyllysine-residue acetyltransferase): MOO47_00755.
Alternative to steps 1-3: Pyruvate => Acetyl-CoA. Pyruvate + CoA + NAD+ <=> Acetyl-CoA + CO2 + NADH + H+ (R00209, EC 1.2.1.104). Catalysed by pyruvate dehydrogenase E1 component subunit alpha: MOO47_00765; pyruvate dehydrogenase E1 component subunit beta: MOO47_00760; dihydrolipoyl dehydrogenase: lpdA (MOO47_00750); pyruvate dehydrogenase E2 component (dihydrolipoyllysine-residue acetyltransferase): MOO47_00755.
4) Enzyme N6-(dihydrolipoyl)lysine <=> Enzyme N6-(lipoyl)lysine. Enzyme N6-(dihydrolipoyl)lysine + NAD+ <=> Enzyme N6-(lipoyl)lysine + NADH + H+ (R07618, EC 1.8.1.4). Catalysed by dihydrolipoyl dehydrogenase: lpdA.

Further reactions:
beta-D-Glucose => beta-D-Glucose 6-phosphate. ATP + beta-D-Glucose <=> ADP + beta-D-Glucose 6-phosphate (R01600, EC 2.7.1.2). Catalysed by glucokinase: MOO47_06330.
alpha-D-Glucose 6-phosphate <=> beta-D-Glucose 6-phosphate (R02739, EC 5.3.1.9). Catalysed by glucose-6-phosphate isomerase: MOO47_06540.
alpha-D-Glucose 6-phosphate <=> beta-D-Fructose 6-phosphate (R02740, EC 5.3.1.9). Catalysed by glucose-6-phosphate isomerase: MOO47_06540.
(S)-Lactate <=> Pyruvate. (S)-Lactate + NAD+ <=> Pyruvate + NADH + H+ (R00703, EC 1.1.1.27). Catalysed by L-lactate dehydrogenase: MOO47_00660, MOO47_02270.
D-Glucose 1-phosphate <=> alpha-D-Glucose 6-phosphate (R00959, EC 5.4.2.2). Catalysed by phosphoglucomutase: MOO47_05975.
Salicin 6-phosphate => beta-D-Glucose 6-phosphate. Salicin 6-phosphate + H2O <=> Salicyl alcohol + beta-D-Glucose 6-phosphate (R05134, EC 3.2.1.86). Catalysed by 6-phospho-beta-glucosidase: MOO47_03285, MOO47_03620, MOO47_04730.
Arbutin 6-phosphate => beta-D-Glucose 6-phosphate. Arbutin 6-phosphate + H2O <=> Hydroquinone + beta-D-Glucose 6-phosphate (R05133, EC 3.2.1.86). Catalysed by 6-phospho-beta-glucosidase: MOO47_03285, MOO47_03620, MOO47_04730.

Modules complete in this genome:
Glycolysis, core module involving three-carbon compounds (M00002)
Glycolysis (Embden-Meyerhof pathway), glucose => pyruvate (M00001)
Pyruvate oxidation, pyruvate => acetyl-CoA (M00307)
